Pathway: Carbon fixation in photosynthetic organisms - Helicobacter felistomachi
KEGG pathway hfi00710
Organism: Helicobacter felistomachi (Prokaryotes > Bacteria > Campylobacterota > Helicobacter)
Genes are placed on KEGG's reference pathway by orthology. The organism may not use every step.
Only part of this genome's gene assignments is listed here.
Class: Metabolism > Energy metabolism

## Reductive pentose phosphate cycle (Calvin cycle) (module M00165, partly present)
1) CO2 + D-Ribulose 1,5-bisphosphate => 3-Phospho-D-glycerate. Reaction R00024.
2) 3-Phospho-D-glycerate => 3-Phospho-D-glyceroyl phosphate. ATP + 3-Phospho-D-glycerate <=> ADP + 3-Phospho-D-glyceroyl phosphate (R01512, EC 2.7.2.3). Catalysed by phosphoglycerate kinase: pgk (NHP21005_05750).
3) 3-Phospho-D-glyceroyl phosphate => D-Glyceraldehyde 3-phosphate. D-Glyceraldehyde 3-phosphate + Orthophosphate + NAD+ <=> 3-Phospho-D-glyceroyl phosphate + NADH + H+ (R01061, EC 1.2.1.12). Catalysed by glyceraldehyde 3-phosphate dehydrogenase (phosphorylating): gap (NHP21005_05740), gapAS (NHP21005_16510).
4) D-Glyceraldehyde 3-phosphate <=> Glycerone phosphate (R01015, EC 5.3.1.1). Catalysed by triosephosphate isomerase (TIM): tpiA (NHP21005_08200).
5) D-Glyceraldehyde 3-phosphate + Glycerone phosphate => D-Fructose 1,6-bisphosphate. D-Fructose 1,6-bisphosphate <=> Glycerone phosphate + D-Glyceraldehyde 3-phosphate (R01068, EC 4.1.2.13). Catalysed by fructose-bisphosphate aldolase, class II: fba (NHP21005_13140).
6) D-Fructose 1,6-bisphosphate => D-Fructose 6-phosphate. D-Fructose 1,6-bisphosphate + H2O <=> D-Fructose 6-phosphate + Orthophosphate (R00762, EC 3.1.3.11). Catalysed by fructose-1,6-bisphosphatase I: fbp (NHP21005_13750).
7) D-Fructose 6-phosphate + D-Glyceraldehyde 3-phosphate <=> D-Erythrose 4-phosphate + D-Xylulose 5-phosphate (R01067, EC 2.2.1.1). Catalysed by transketolase: tktA (NHP21005_15930).
8) D-Erythrose 4-phosphate + Glycerone phosphate => Sedoheptulose 1,7-bisphosphate. Sedoheptulose 1,7-bisphosphate <=> Glycerone phosphate + D-Erythrose 4-phosphate (R01829, EC 4.1.2.13). Catalysed by fructose-bisphosphate aldolase, class II: fba.
9) From the product of step 7: D-Erythrose 4-phosphate + D-Fructose 6-phosphate => Sedoheptulose 7-phosphate + D-Glyceraldehyde 3-phosphate. Sedoheptulose 7-phosphate + D-Glyceraldehyde 3-phosphate <=> D-Erythrose 4-phosphate + D-Fructose 6-phosphate (R08575, EC 2.2.1.2). Catalysed by transaldolase: tal (NHP21005_09060).
10) From the product of step 8: Sedoheptulose 1,7-bisphosphate => Sedoheptulose 7-phosphate. Reaction R01845.
11) Sedoheptulose 7-phosphate + D-Glyceraldehyde 3-phosphate <=> D-Ribose 5-phosphate + D-Xylulose 5-phosphate (R01641, EC 2.2.1.1). Catalysed by transketolase: tktA.
12) D-Ribose 5-phosphate <=> D-Ribulose 5-phosphate (R01056, EC 5.3.1.6). Catalysed by ribose 5-phosphate isomerase B: lacA (NHP21005_15100).
13) From the product of step 11: D-Xylulose 5-phosphate => D-Ribulose 5-phosphate. D-Ribulose 5-phosphate <=> D-Xylulose 5-phosphate (R01529, EC 5.1.3.1). Catalysed by ribulose-phosphate 3-epimerase: rpe (NHP21005_05840).
14) D-Ribulose 5-phosphate => D-Ribulose 1,5-bisphosphate. Reaction R01523.
